MapMan bin: Protein homeostasis > ubiquitin-proteasome system > ubiquitin-fold protein deconjugation > ubiquitin deconjugation > UBP deubiquitinase activities > deubiquitinase (UBP1-2)
Species: Physcomitrium patens
Database: MapMan bin assignment (PLAZA 5.0)
Identifier: 19.2.3.1.1.1
Parent bin: Protein homeostasis > ubiquitin-proteasome system > ubiquitin-fold protein deconjugation > ubiquitin deconjugation > UBP deubiquitinase activities

Genes assigned to this bin (3):
- LOC112274727 (ubiquitin carboxyl-terminal hydrolase 2)
- LOC112295521 (ubiquitin carboxyl-terminal hydrolase 2)
- LOC112295996 (ubiquitin carboxyl-terminal hydrolase 2)
